L-tryptophan biosynthesis in Sporomusa termitida

Class: Amino-acid biosynthesis. Proteins placed by automatic annotation (unreviewed entries).

Sub-pathway: L-tryptophan from chorismate
Step 1 of 5: anthranilate synthase (EC 4.1.3.27). Genes: trpE (SPTER_23790, A0A517DUJ2)
  chorismate + L-glutamine = anthranilate + pyruvate + L-glutamate + H(+) [RHEA:21732]
Step 2 of 5: anthranilate phosphoribosyltransferase (EC 2.4.2.18). Genes: trpD (SPTER_23840, A0A517DUK5)
  N-(5-phospho-beta-D-ribosyl)anthranilate + diphosphate = 5-phospho-alpha-D-ribose 1-diphosphate + anthranilate [RHEA:11768]
Step 3 of 5: phosphoribosylanthranilate isomerase (EC 5.3.1.24). Genes: trpF (SPTER_23830, A0A517DUP8)
  N-(5-phospho-beta-D-ribosyl)anthranilate = 1-(2-carboxyphenylamino)-1-deoxy-D-ribulose 5-phosphate [RHEA:21540]
Step 4 of 5: indole-3-glycerol-phosphate synthase (EC 4.1.1.48). Genes: trpC (SPTER_23820, A0A517DUK9)
  1-(2-carboxyphenylamino)-1-deoxy-D-ribulose 5-phosphate + H(+) = (1S,2R)-1-C-(indol-3-yl)glycerol 3-phosphate + CO2 + H2O [RHEA:23476]
Step 5 of 5: tryptophan synthase (EC 4.2.1.20). Genes: trpA (SPTER_23800, A0A517DUJ6), trpB (SPTER_23810, A0A517DUS9)
  (1S,2R)-1-C-(indol-3-yl)glycerol 3-phosphate + L-serine = D-glyceraldehyde 3-phosphate + L-tryptophan + H2O [RHEA:10532]
